Organism: Pseudomonas fildesensis. Proteins placed by automatic annotation (unreviewed entries).

Sub-pathway: (S)-dihydroorotate from bicarbonate
Step 1 of 3: carbamoyl-phosphate synthase (glutamine-hydrolyzing) (EC 6.3.5.5); glutaminase (EC 3.5.1.2). Genes: carA (ACR52_12550, A0A0J8IUD1)
  hydrogencarbonate + L-glutamine + 2 ATP + H2O = carbamoyl phosphate + L-glutamate + 2 ADP + phosphate + 2 H(+) [RHEA:18633]
  L-glutamine + H2O = L-glutamate + NH4(+) [RHEA:15889]
Step 1 of 3: carbamoyl-phosphate synthase (glutamine-hydrolyzing) (EC 6.3.5.5); carbamoyl-phosphate synthase (ammonia) (EC 6.3.4.16). Genes: carB (ACR52_12545, A0A0J8FZ00)
  hydrogencarbonate + L-glutamine + 2 ATP + H2O = carbamoyl phosphate + L-glutamate + 2 ADP + phosphate + 2 H(+) [RHEA:18633]
  hydrogencarbonate + NH4(+) + 2 ATP = carbamoyl phosphate + 2 ADP + phosphate + 2 H(+) [RHEA:18029]
Step 2 of 3: aspartate carbamoyltransferase (EC 2.1.3.2). Genes: pyrB (ACR52_07515, A0A0J8G5K3)
  carbamoyl phosphate + L-aspartate = N-carbamoyl-L-aspartate + phosphate + H(+) [RHEA:20013]
Step 3 of 3: dihydroorotase (EC 3.5.2.3). Genes: pyrC (ACR52_02555, A0A0J8G9T0)
  (S)-dihydroorotate + H2O = N-carbamoyl-L-aspartate + H(+) [RHEA:24296]

Sub-pathway: orotate from (S)-dihydroorotate (quinone route)
Step 1 of 1: dihydroorotate dehydrogenase (quinone) (EC 1.3.5.2). Genes: pyrD (ACR52_03580, A0A0J8G2D7)
  (S)-dihydroorotate + a quinone = orotate + a quinol [RHEA:30187]

Sub-pathway: UMP from orotate
Step 1 of 2: orotate phosphoribosyltransferase (EC 2.4.2.10). Genes: pyrE (ACR52_10230, A0A0J8G452)
  orotidine 5'-phosphate + diphosphate = orotate + 5-phospho-alpha-D-ribose 1-diphosphate [RHEA:10380]
Step 2 of 2: orotidine-5'-phosphate decarboxylase (EC 4.1.1.23). Genes: pyrF (ACR52_23560, A0A0J8INE0)
  orotidine 5'-phosphate + H(+) = UMP + CO2 [RHEA:11596]

Pathway: UMP biosynthesis via de novo pathway (pyrimidine metabolism) in Pseudomonas fildesensis.
